One subsystem of Gut microbiome atlas model msp_1436, a genome-scale metabolic model of unclassified Collinsella (metagenomic species pangenome msp_1436): 11 reactions.
The model file names no subsystems; reactions are grouped by the subsystem or pathway that their identifiers have in BiGG, VMH, KEGG or MetaCyc, so a group may be only a fragment of its pathway.

1. UDP-N-acetylmuramoyl-L-alanyl-D-glutamate:L-lysine ligase, EC 6.3.2.7
   ATP + L-Lysine + UDP-N-acetylmuramoyl-L-alanyl-D-glutamate → ADP + Phosphate + H+ + UDP-N-acetylmuramoyl-L-alanyl-D-glutamyl-L-lysine  (cytosol)

2. UDP-N-acetylmuramoyl-L-alanyl-D-glutamyl-L-lysine:alanyl-D-alanine, EC 6.3.2.10
   ATP + Ala-Ala + UDP-N-acetylmuramoyl-L-alanyl-D-glutamyl-L-lysine → ADP + Phosphate + H+ + UDP-N-acetylmuramoyl-L-alanyl-D-glutamyl-L-lysyl-D-alanyl-D-alanine  (cytosol)

3. UDP-N-acetylmuramoyl-L-alanyl-D-glutamate:L-lysine ligase, EC 6.3.2.7
   ATP + L-Lysine + UDP-N-acetylmuramoyl-L-alanyl-D-glutamate → ADP + Phosphate + H+ + UDP-N-acetylmuramoyl-L-alanyl-gamma-D-glutamyl-L-lysine  (cytosol)

4. UDP-N-acetylmuramoyl-L-alanyl-D-glutamyl-L-lysine:alanyl-D-alanine, EC 6.3.2.10
   ATP + Ala-Ala + UDP-N-acetylmuramoyl-L-alanyl-gamma-D-glutamyl-L-lysine → ADP + Phosphate + H+ + UDPMurAc(oyl-L-Ala-D-gamma-Glu-L-Lys-D-Ala-D-Ala)  (cytosol)

5. UDPMurAc(oyl-L-Ala-D-gamma-Glu-L-Lys-D-Ala-D-Ala):undecaprenyl-, EC 2.7.8.13
   Undecaprenylphosphate + UDPMurAc(oyl-L-Ala-D-gamma-Glu-L-Lys-D-Ala-D-Ala) ⇌ UMP + MurAc(oyl-L-Ala-D-gamma-Glu-L-Lys-D-Ala-D-Ala)-diphospho- undecaprenol  (cytosol)

6. UDPMurAc(oyl-L-Ala-D-gamma-Glu-L-Lys-D-Ala-D-Ala):undecaprenyl-, EC 2.7.8.13
   Undecaprenylphosphate + UDP-N-acetylmuramoyl-L-alanyl-D-glutamyl-6-carboxy-L-lysyl-D-alanyl- D-alanine ⇌ UMP + Undecaprenyl-diphospho-N-acetylmuramoyl-L-alanyl-D-glutamyl-meso-2-6-diaminopimeloyl-D-alanyl-D-alanine  (cytosol)

7. UDP-N-acetylglucosamine-N-acetylmuramyl-(pentapeptide)pyrophosphoryl-undecaprenol N-acetylglucosamine transferase, EC 2.4.1.227
   UDP-N-acetylglucosamine + Undecaprenyl-diphospho-N-acetylmuramoyl-L-alanyl-D-glutamyl-meso-2-6-diaminopimeloyl-D-alanyl-D-alanine ⇌ UDP + Undecaprenyl-diphospho-N-acetylmuramoyl--N-acetylglucosamine-L-ala-D-glu-meso-2-6-diaminopimeloyl-D-ala-D-ala  (cytosol)

8. UDP-N-acetylglucosamine-N-acetylmuramyl-(pentapeptide)pyrophosphoryl-undecaprenol N-acetylglucosamine transferase, EC 2.4.1.227
   UDP-N-acetylglucosamine + MurAc(oyl-L-Ala-D-gamma-Glu-L-Lys-D-Ala-D-Ala)-diphospho- undecaprenol ⇌ UDP + Undecaprenyl-diphospho-N-acetylmuramoyl-(N-acetylglucosamine)-L-alanyl-gamma-D-glutamyl-L-lysyl-D-alanyl-D-alanine  (cytosol)

9. Undecaprenyl-diphospho-N-acetylmuramoyl-(N-acetylglucosamine)-, EC 6.3.1.2
   ATP + NH3 + Undecaprenyl-diphospho-N-acetylmuramoyl-(N-acetylglucosamine)-L-alanyl-gamma-D-glutamyl-L-lysyl-D-alanyl-D-alanine → ADP + Phosphate + H+ + Undecaprenyl-diphospho-N-acetylmuramoyl-(N-acetylglucosamine)-L-alanyl-D-isoglutaminyl-L-lysyl-D-alanyl-D-alanine  (cytosol)

10. ATP:undecaprenol phosphotransferase, EC 2.7.1.66
   ATP + Undecaprenol → ADP + Undecaprenylphosphate  (cytosol)

11. Undecaprenyl-diphosphate phosphohydrolase, EC 3.6.1.27
   H2O + Bactoprenyl diphosphate → Phosphate + H+ + Undecaprenylphosphate  (cytosol)

Subsystem: Peptidoglycan biosynthesis